Lipoprotein biosynthesis (diacylglyceryl transfer) in Actibacterium naphthalenivorans

Class: Protein modification. Proteins placed by automatic annotation (unreviewed entries).

Member: phosphatidylglycerol--prolipoprotein diacylglyceryl transferase (EC 2.5.1.145). Genes: lgt (GGR17_000814, A0A840C829), lgt (GGR17_003512, A0A840CLR3)
  L-cysteinyl-[prolipoprotein] + a 1,2-diacyl-sn-glycero-3-phospho-(1'-sn-glycerol) = an S-1,2-diacyl-sn-glyceryl-L-cysteinyl-[prolipoprotein] + sn-glycerol 1-phosphate + H(+) [RHEA:56712]
